Organism: Triticum aestivum
Source: MapMan bin assignment (PLAZA 5.0)

Genes assigned to this bin (3):
- LOC123110115 (RNA polymerase II-associated protein 3)
- LOC123180301 (RNA polymerase II-associated protein 3)
- LOC123189819 (RNA polymerase II-associated protein 3)

MapMan bin: RNA biosynthesis > RNA polymerase II-dependent transcription > RNA polymerase-II assembly and nuclear import > assembly factor (RPAP3)
Identifier: 15.3.1.1
Parent bin: RNA biosynthesis > RNA polymerase II-dependent transcription > RNA polymerase-II assembly and nuclear import
